D-glycero-D-manno-heptose 7-phosphate biosynthesis in Caballeronia glathei

Class: Carbohydrate biosynthesis. Proteins placed by automatic annotation (unreviewed entries).

Sub-pathway: D-glycero-alpha-D-manno-heptose 7-phosphate and D-glycero-beta-D-manno-heptose 7-phosphate from sedoheptulose 7-phosphate
Step 1 of 1: D-sedoheptulose-7-phosphate isomerase (EC 5.3.1.28). Genes: gmhA (BG61_29645, A0A069PGX9)
  2 D-sedoheptulose 7-phosphate = D-glycero-alpha-D-manno-heptose 7-phosphate + D-glycero-beta-D-manno-heptose 7-phosphate [RHEA:27489]
